# Nitrogen metabolism - Pedobacter ginsengisoli
KEGG pathway pgs00910
Organism: Pedobacter ginsengisoli (Prokaryotes > Bacteria > Bacteroidota > Pedobacter)
Projected from a reference pathway through KEGG orthologs, so not all of it need apply to this organism.
Only part of this genome's gene assignments is listed here.
Class: Metabolism > Energy metabolism

The biological process of the nitrogen cycle is a complex interplay among different microorganisms catalyzing different reactions, where nitrogen is found in various oxidation states ranging from +5 in nitrate to -3 in ammonia. The core nitrogen cycle involves four reduction pathways and two oxidation pathways. Nitrogen fixation is the process of reducing atmospheric molecular nitrogen to ammonia, a biologically useful reduced form incorporated into amino acids and other vital compounds. The ability of fixing atmospheric nitrogen by the nitrogenase enzyme complex is present in restricted prokaryotes (diazotrophs). The other reduction pathways are assimilatory nitrate reduction and dissimilatory nitrate reduction both for conversion to ammonia, and denitrification. Denitrification is a respiration in which nitrate or nitrite is reduced as a terminal electron acceptor under low oxygen or anoxic conditions, producing gaseous nitrogen compounds (N2, NO and N2O) to the atmosphere. The two oxidation pathways are nitrification and anaerobic ammonium oxidation (anammox). Nitrification is the oxidation of ammonia (NH3) with oxygen into nitrite followed by the oxidation of nitrite into nitrate. The first step is performed by ammonia-oxidizing microorganisms (e.g., Nitrosomonas and Nitrosococcus) and the second step by nitrite-oxidizing microorganisms (e.g., Nitrobacter). Anammox is a biochemical process of oxidizing ammonium (NH4+) into dinitrogen gas (N2) using nitrite as an electron acceptor. It occurs in the anammoxosome, a membrane bound compartment inside the cytoplasm, of anammox bacteria (e.g., Planctomycetes).

Reactions
Nitrite => Ammonia. Ammonia + 3 NAD+ + 2 H2O <=> Nitrite + 3 NADH + 3 H+ (R00787, EC 1.7.1.15). Catalysed by nitrite reductase (NADH) large subunit: CPT03_05345; nitrite reductase (NADH) small subunit: nirD (CPT03_05340).
Ammonia => L-Glutamine. ATP + L-Glutamate + Ammonia <=> ADP + Orthophosphate + L-Glutamine (R00253, EC 6.3.1.2). Catalysed by glutamine synthetase: CPT03_10950, CPT03_22595.
L-Glutamate <=> Ammonia. L-Glutamate + NAD+ + H2O <=> 2-Oxoglutarate + Ammonia + NADH + H+ (R00243, EC 1.4.1.3). Catalysed by glutamate dehydrogenase (NAD(P)+): CPT03_12525.
L-Glutamate <=> Ammonia. L-Glutamate + NADP+ + H2O <=> 2-Oxoglutarate + Ammonia + NADPH + H+ (R00248, EC 1.4.1.13, 1.4.1.3). Catalysed by glutamate dehydrogenase (NAD(P)+): CPT03_12525; glutamate synthase (NADPH) large chain: CPT03_07645; glutamate synthase (NADPH) small chain: gltD (CPT03_07650).
L-Glutamine => L-Glutamate. 2 L-Glutamate + NADP+ <=> L-Glutamine + 2-Oxoglutarate + NADPH + H+ (R00114, EC 1.4.1.13). Catalysed by glutamate synthase (NADPH) large chain: CPT03_07645; glutamate synthase (NADPH) small chain: gltD.
CO2 => HCO3-. HCO3- + H+ <=> CO2 + H2O (R10092, EC 4.2.1.1). Catalysed by carbonic anhydrase: CPT03_01890, CPT03_04240, CPT03_21435.
